Teichoic acid biosynthesis in Paenilisteria weihenstephanensis

Class: Cell wall biogenesis. Proteins placed by automatic annotation (unreviewed entries).

Member: N-acetylglucosaminyldiphosphoundecaprenol N-acetyl-beta-D-mannosaminyltransferase (EC 2.4.1.187). Genes: UE46_02535 (A0A1S7FRR6)
  UDP-N-acetyl-alpha-D-mannosamine + N-acetyl-alpha-D-glucosaminyl-di-trans,octa-cis-undecaprenyl diphosphate = N-acetyl-beta-D-mannosaminyl-(1->4)-N-acetyl-alpha-D-glucosaminyl di-trans,octa-cis-undecaprenyl diphosphate + UDP + H(+) [RHEA:16053]
